Organism: Halarchaeum grantii. Proteins placed by automatic annotation (unreviewed entries).

Member: glucuronate isomerase (EC 5.3.1.12). Genes: uxaC (GCM10009037_22950, A0A830EWW5)
  D-glucuronate = D-fructuronate [RHEA:13049]

Pathway: pentose and glucuronate interconversion (carbohydrate metabolism) in Halarchaeum grantii.
